Pentose phosphate pathway in Alistipes indistinctus YIT 12060

Class: Carbohydrate degradation. Proteins placed by automatic annotation (unreviewed entries).

Sub-pathway: D-ribulose 5-phosphate from D-glucose 6-phosphate (oxidative stage)
Step 1 of 3: glucose-6-phosphate dehydrogenase (NADP(+)) (EC 1.1.1.49); glucose-6-phosphate dehydrogenase [NAD(P)(+)] (EC 1.1.1.363). Genes: zwf (HMPREF9450_01751, G5HAT6)
  D-glucose 6-phosphate + NADP(+) = 6-phospho-D-glucono-1,5-lactone + NADPH + H(+) [RHEA:15841]
Step 2 of 3: 6-phosphogluconolactonase (EC 3.1.1.31). Genes: pgl (HMPREF9450_01750, G5HAT5)
  6-phospho-D-glucono-1,5-lactone + H2O = 6-phospho-D-gluconate + H(+) [RHEA:12556]
Step 3 of 3: phosphogluconate dehydrogenase (NADP(+)-dependent, decarboxylating) (EC 1.1.1.44). Genes: HMPREF9450_01752 (G5HAT7)
  6-phospho-D-gluconate + NADP(+) = D-ribulose 5-phosphate + CO2 + NADPH [RHEA:10116]
